Organism: Pandion haliaetus. Proteins placed by automatic annotation (unreviewed entries).

Member: NADP-retinol dehydrogenase (EC 1.1.1.300). Genes: Rdh10 (PANHAL_R04994, A0A7L2WNV4)
  all-trans-retinol + NADP(+) = all-trans-retinal + NADPH + H(+) [RHEA:25033]

Pathway: retinol metabolism (cofactor metabolism) in Pandion haliaetus.
